EMBL GEMs Brevibacterium linens SMQ 1335: Murein Recycling
Organism: Brevibacterium linens SMQ 1335
8 reactions and 5 genes.
The model file names no subsystems; reactions are grouped by the subsystem or pathway that their identifiers have in BiGG, VMH, KEGG or MetaCyc, so a group may be only a fragment of its pathway.

- D-Alanyl-D-alanine + H2O → 2 D-Alanine in the cytosol. D-alanine-D-alanine dipeptidase (EC 3.4.13.22), encoded by WP_069600614.1.
- H2O + Two disacharide linked murein units, tripeptide crosslinked tripeptide (A2pm->A2pm) (middle of chain) → Two linked disacharide tripeptide murein units (uncrosslinked, middle of chain) in the periplasm. Murein L,D-endopeptidase (murein3px3p) (periplasm), encoded by WP_009881954.1 or WP_083248771.1.
- Two linked disacharide tripeptide murein units (uncrosslinked, middle of chain) → 2 N-Acetyl-D-glucosamine(anhydrous)N-Acetylmuramyl-tripeptide in the periplasm. Murein lytic transglycosylase (murein3p3p) (periplasm), no gene assigned.
- N-Acetyl-D-glucosamine(anhydrous)N-Acetylmuramyl-tripeptide + H2O → L-alanine-D-glutamate-meso-2,6-diaminoheptanedioate + N-Acetyl-D-glucosamine(anhydrous)N-Acetylmuramic acid in the periplasm. N-Acetyl-D-glucosamine(anhydrous)N-Acetylmuramyl-tripeptide amidase (periplasm), encoded by WP_081448544.1.
- N-Acetyl-D-glucosamine(anhydrous)N-Acetylmuramic acid [periplasm] + H+ [periplasm] → N-Acetyl-D-glucosamine(anhydrous)N-Acetylmuramic acid [cytosol] + H+ [cytosol]. GlcNAc-anhMurNAc transport in via proton symport (periplasm), no gene assigned.
- N-Acetyl-D-glucosamine(anhydrous)N-Acetylmuramic acid + H2O → N-Acetyl-D-glucosamine + 1,6-anhydrous-N-Acetylmuramate in the cytosol. N-Acetyl-D-glucosamine(anhydrous)N-Acetylmuramyl beta -1,4-N-acetylglucosaminidase, no gene assigned.
- N-Acetyl-D-glucosamine + ATP → N-Acetyl-D-glucosamine 6-phosphate + ADP + H+ in the cytosol. N-acetylglucosamine kinase (EC 2.7.1.59), no gene assigned.
- 1,6-anhydrous-N-Acetylmuramate + ATP + H2O → N-acetylmuramate 6-phosphate + ADP + H+ in the cytosol. 1,6-anhydrous-N-Acetylmuramate kinase, encoded by WP_009882507.1.

Genes: WP_081448544.1, WP_069600614.1, WP_009882507.1, WP_009881954.1, WP_083248771.1